Organism: Oropetium thomaeum
Source: MapMan bin assignment (PLAZA 5.0)

Genes assigned to this bin (1):
- Ot_Chr7_g10228

MapMan bin: RNA processing > organelle machinery > RNA modification > C-to-U RNA editing > PPR-type RNA editing factor activities > RNA editing factor (PPME)
Identifier: 16.11.3.3.4.58
Parent bin: RNA processing > organelle machinery > RNA modification > C-to-U RNA editing > PPR-type RNA editing factor activities
